Alanine, aspartate and glutamate metabolism - Spiroplasma eriocheiris
KEGG pathway seri00250
Organism: Spiroplasma eriocheiris (Prokaryotes > Bacteria > Mycoplasmatota > Spiroplasma)
Derived from the reference map by orthology, which does not show that the pathway is active here.
Class: Metabolism > Amino acid metabolism

## Reactions
L-Aspartate => L-Asparagine. ATP + L-Aspartate + Ammonia <=> AMP + Diphosphate + L-Asparagine (R00483, EC 6.3.1.1). Catalysed by aspartate--ammonia ligase: asnA (SERIO_v1c00410).
L-Aspartate => N6-(1,2-Dicarboxyethyl)-AMP. GTP + IMP + L-Aspartate <=> GDP + Orthophosphate + N6-(1,2-Dicarboxyethyl)-AMP (R01135, EC 6.3.4.4). Catalysed by adenylosuccinate synthase: purA (SERIO_v1c02530).
N6-(1,2-Dicarboxyethyl)-AMP => Fumarate. N6-(1,2-Dicarboxyethyl)-AMP <=> Fumarate + AMP (R01083, EC 4.3.2.2). Catalysed by adenylosuccinate lyase: purB (SERIO_v1c02540).
L-Aspartate => N-Carbamoyl-L-aspartate. Carbamoyl phosphate + L-Aspartate <=> Orthophosphate + N-Carbamoyl-L-aspartate (R01397, EC 2.1.3.2). Catalysed by aspartate carbamoyltransferase catalytic subunit: pyrB (SERIO_v1c04240).
